One carbon pool by folate - Ancylobacter polymorphus
KEGG pathway apol00670
Organism: Ancylobacter polymorphus (Prokaryotes > Bacteria > Alphaproteobacteria > Ancylobacter)
Genes are placed on KEGG's reference pathway by orthology. The organism may not use every step.
Class: Metabolism > Metabolism of cofactors and vitamins

C1-unit interconversion, prokaryotes (module M00140, complete in this genome):
(1) Tetrahydrofolate <=> 5,10-Methylenetetrahydrofolate. 5,10-Methylenetetrahydrofolate + Glycine + H2O <=> Tetrahydrofolate + L-Serine (R00945, EC 2.1.2.1). Catalysed by glycine hydroxymethyltransferase: K9D25_01660, K9D25_16400.
(2) 5,10-Methylenetetrahydrofolate <=> 5,10-Methenyltetrahydrofolate. 5,10-Methylenetetrahydrofolate + NADP+ <=> 5,10-Methenyltetrahydrofolate + NADPH (R01220, EC 1.5.1.5). Catalysed by methylenetetrahydrofolate dehydrogenase (NADP+) / methenyltetrahydrofolate cyclohydrolase: folD (K9D25_00505).
(3) 5,10-Methenyltetrahydrofolate <=> 10-Formyltetrahydrofolate. 5,10-Methenyltetrahydrofolate + H2O <=> 10-Formyltetrahydrofolate + H+ (R01655, EC 3.5.4.9). Catalysed by methylenetetrahydrofolate dehydrogenase (NADP+) / methenyltetrahydrofolate cyclohydrolase: folD.
(4) 10-Formyltetrahydrofolate <=> Tetrahydrofolate. Tetrahydrofolate + Formate + ATP <=> ADP + Orthophosphate + 10-Formyltetrahydrofolate (R00943, EC 6.3.4.3). Catalysed by formate--tetrahydrofolate ligase: K9D25_14270.

Betaine biosynthesis, choline => betaine (module M00555, complete in this genome):
(1) Choline => Betaine aldehyde. Choline + Acceptor <=> Betaine aldehyde + Reduced acceptor (R01025, EC 1.1.99.1). Catalysed by choline dehydrogenase: betA (K9D25_09795).
(2) Betaine aldehyde => Betaine. Betaine aldehyde + NAD+ + H2O <=> Betaine + NADH + 2 H+ (R02565, EC 1.2.1.8). Catalysed by betaine-aldehyde dehydrogenase: betB (K9D25_09790). Alternatively: Betaine aldehyde + NADP+ + H2O <=> Betaine + NADPH + 2 H+ (R02566, EC 1.2.1.8). Catalysed by betaine-aldehyde dehydrogenase: betB.

Methionine degradation (module M00035, partly present):
(1) L-Methionine => S-Adenosyl-L-methionine. Orthophosphate + Diphosphate + S-Adenosyl-L-methionine <=> ATP + L-Methionine + H2O (R00177, EC 2.5.1.6). Catalysed by S-adenosylmethionine synthetase: metK (K9D25_05015).
(2) S-Adenosyl-L-methionine => S-Adenosyl-L-homocysteine. Reaction R04858. No gene is listed for this step.
(3) S-Adenosyl-L-homocysteine => L-Homocysteine. S-Adenosyl-L-homocysteine + H2O <=> Adenosine + L-Homocysteine (R00192, EC 3.13.2.1). Catalysed by adenosylhomocysteinase: ahcY (K9D25_03705).
(4) L-Serine + L-Homocysteine => L-Cystathionine. Reaction R01290. No gene is listed for this step.

Further reactions:
5-Methyltetrahydrofolate <=> Tetrahydrofolate. 5-Methyltetrahydrofolate + L-Homocysteine <=> Tetrahydrofolate + L-Methionine (R00946, EC 2.1.1.13). Catalysed by 5-methyltetrahydrofolate--homocysteine methyltransferase: metH (K9D25_13315).
5,10-Methylenetetrahydrofolate <=> Dihydrofolate. dUMP + 5,10-Methylenetetrahydrofolate <=> Dihydrofolate + dTMP (R02101, EC 2.1.1.45). Catalysed by thymidylate synthase: K9D25_09450.
Dihydrofolate <=> Tetrahydrofolate. Tetrahydrofolate + NAD+ <=> Dihydrofolate + NADH + H+ (R00936, EC 1.5.1.3). Catalysed by dihydrofolate reductase: K9D25_09475.
Dihydrofolate <=> Tetrahydrofolate. Tetrahydrofolate + NADP+ <=> Dihydrofolate + NADPH + H+ (R00939, EC 1.5.1.3). Catalysed by dihydrofolate reductase: K9D25_09475.
5,10-Methylenetetrahydrofolate => 5-Methyltetrahydrofolate. 5-Methyltetrahydrofolate + NAD+ <=> 5,10-Methylenetetrahydrofolate + NADH + H+ (R07168, EC 1.5.1.54). Catalysed by methylenetetrahydrofolate reductase (NADH): metF (K9D25_13295).
Folinic acid => 5,10-Methenyltetrahydrofolate. ATP + Folinic acid + H+ <=> ADP + Orthophosphate + 5,10-Methenyltetrahydrofolate (R02301, EC 6.3.3.2). Catalysed by 5-formyltetrahydrofolate cyclo-ligase: K9D25_09660.
5,10-Methenyltetrahydrofolate => Tetrahydrofolate. 5'-Phosphoribosylglycinamide + 5,10-Methenyltetrahydrofolate + H2O <=> 5'-Phosphoribosyl-N-formylglycinamide + Tetrahydrofolate (R04326, EC 2.1.2.2). Catalysed by phosphoribosylglycinamide formyltransferase 1: purN (K9D25_18630).
10-Formyltetrahydrofolate => Tetrahydrofolate. 10-Formyltetrahydrofolate + H2O <=> Formate + Tetrahydrofolate (R00944, EC 3.5.1.10). Catalysed by formyltetrahydrofolate deformylase: purU (K9D25_00500).
10-Formyltetrahydrofolate <=> Tetrahydrofolate. 10-Formyltetrahydrofolate + 5'-Phosphoribosylglycinamide <=> Tetrahydrofolate + 5'-Phosphoribosyl-N-formylglycinamide (R04325, EC 2.1.2.2). Catalysed by phosphoribosylglycinamide formyltransferase 1: purN.
10-Formyltetrahydrofolate <=> Tetrahydrofolate. 10-Formyltetrahydrofolate + 1-(5'-Phosphoribosyl)-5-amino-4-imidazolecarboxamide <=> Tetrahydrofolate + 1-(5'-Phosphoribosyl)-5-formamido-4-imidazolecarboxamide (R04560, EC 2.1.2.3). Catalysed by phosphoribosylaminoimidazolecarboxamide formyltransferase / IMP cyclohydrolase: purH (K9D25_10580).
Folate => Tetrahydrofolate. Tetrahydrofolate + 2 NAD+ <=> Folate + 2 NADH + 2 H+ (R00937, EC 1.5.1.3). Catalysed by dihydrofolate reductase: K9D25_09475.
Folate => Tetrahydrofolate. Tetrahydrofolate + 2 NADP+ <=> Folate + 2 NADPH + 2 H+ (R00940, EC 1.5.1.3). Catalysed by dihydrofolate reductase: K9D25_09475.
Folate <=> Dihydrofolate. Dihydrofolate + NAD+ <=> Folate + NADH + H+ (R02235, EC 1.5.1.3). Catalysed by dihydrofolate reductase: K9D25_09475.
Folate <=> Dihydrofolate. Dihydrofolate + NADP+ <=> Folate + NADPH + H+ (R02236, EC 1.5.1.3). Catalysed by dihydrofolate reductase: K9D25_09475.

Other genes on the map:
lpdA (K9D25_08025): dihydrolipoyl dehydrogenase [K00382; EC 1.8.1.4]
lpdA (K9D25_15195): dihydrolipoyl dehydrogenase [K00382; EC 1.8.1.4]

Modules complete in this genome:
Tetrahydrofolate biosynthesis, GTP => THF (M00126)
C1-unit interconversion, prokaryotes (M00140)
Betaine biosynthesis, choline => betaine (M00555)
